AGORA2 Yokenella regensburgei ATCC 43003: Terpenoid backbone biosynthesis
Organism: Yokenella regensburgei ATCC 43003
14 reactions and 8 genes.

1. 1-deoxy-D-xylulose 5-phosphate synthase, EC 4.1.3.37
   Glyceraldehyde 3-phosphate + H+ + Pyruvate → CO2 + 1-deoxy-D-xylulose 5-phosphate  (cytosol)
   Genes: 1002368.3.2103.peg

2. 1-deoxy-D-xylulose reductoisomerase, reversible, EC 1.1.1.267
   1-deoxy-D-xylulose 5-phosphate + H+ + NADPH ⇌ 2-C-methyl-D-erythritol 4-phosphate + NADP+  (cytosol)
   Genes: g.23117.CDS.405

3. 2-C-methyl-D-erythritol 4-phosphate cytidylyltransferase, EC 2.7.7.60
   2-C-methyl-D-erythritol 4-phosphate + CTP + H+ → 4-(cytidine 5-diphospho)-2-C-methyl-D-erythritol + Diphosphate  (cytosol)
   Genes: g.23117.CDS.1354

4. 4-(cytidine 5-diphospho)-2-C-methyl-D-erythritol kinase, EC 2.7.1.148
   4-(cytidine 5-diphospho)-2-C-methyl-D-erythritol + ATP → 2-phospho-4-(cytidine 5-diphospho)-2-C-methyl-D-erythritol + ADP + H+  (cytosol)
   Genes: g.23117.CDS.3024

5. 2-C-methyl-D-erythritol 2,4-cyclodiphosphate synthase, EC 4.6.1.12
   2-phospho-4-(cytidine 5-diphospho)-2-C-methyl-D-erythritol → 2-C-methyl-D-erythritol 2,4-cyclodiphosphate + CMP  (cytosol)
   Genes: g.23117.CDS.1329

6. 2C-methyl-D-erythritol 2,4 cyclodiphosphate dehydratase, EC 1.17.7.1
   2-C-methyl-D-erythritol 2,4-cyclodiphosphate + NADH → 1-hydroxy-2-methyl-2-(E)-butenyl 4-diphosphate + H2O + NAD+  (cytosol)
   Genes: g.23117.CDS.4256

7. 1-hydroxy-2-methyl-2-(E)-butenyl 4-diphosphate reductase (dmpp), EC 1.17.1.2
   1-hydroxy-2-methyl-2-(E)-butenyl 4-diphosphate + H+ + NADH → Dimethylallyl diphosphate + H2O + NAD+  (cytosol)
   Genes: g.23117.CDS.602

8. 4-hydroxy-3-methylbut-2-enyl diphosphate reductase (NADP), reversible, EC 1.17.1.2
   1-hydroxy-2-methyl-2-(E)-butenyl 4-diphosphate + H+ + NADPH ⇌ Dimethylallyl diphosphate + H2O + NADP+  (cytosol)
   Genes: g.23117.CDS.602

9. 1-hydroxy-2-methyl-2-(E)-butenyl 4-diphosphate reductase (ipdp), EC 1.17.1.2
   1-hydroxy-2-methyl-2-(E)-butenyl 4-diphosphate + H+ + NADH → H2O + Isopentenyl diphosphate + NAD+  (cytosol)
   Genes: g.23117.CDS.602

10. geranylgeranyltranstransferase, EC 2.5.1.81
   2-trans,6-trans,10-trans-geranylgeranyl diphosphate(3-) + Isopentenyl diphosphate → all-trans-Pentaprenyl diphosphate + Diphosphate  (cytosol)
   Genes: g.23117.CDS.1214

11. trans-pentaprenyltranstransferase, EC 2.5.1.90
   Isopentenyl diphosphate + all-trans-Pentaprenyl diphosphate → all-trans-Hexaprenyl diphosphate + Diphosphate  (cytosol)
   Genes: g.23117.CDS.1214

12. trans-hexaprenyltranstransferase, EC 2.5.1.30
   all-trans-Hexaprenyl diphosphate + Isopentenyl diphosphate → all-trans-Heptaprenyl diphosphate + Diphosphate  (cytosol)
   Genes: g.23117.CDS.1214

13. all-trans-Heptaprenyltransferase, EC 2.5.1.90
   all-trans-Heptaprenyl diphosphate + Isopentenyl diphosphate → all-trans-Octaprenyl diphosphate + Diphosphate  (cytosol)
   Genes: g.23117.CDS.1214

14. isopentenyl-diphosphateNAD(P)+ oxidoreductase, EC 1.17.1.2
   1-hydroxy-2-methyl-2-(E)-butenyl 4-diphosphate + H+ + NADPH → H2O + Isopentenyl diphosphate + NADP+  (cytosol)
   Genes: g.23117.CDS.602

Genes: g.23117.CDS.3024, g.23117.CDS.602, g.23117.CDS.405, 1002368.3.2103.peg, g.23117.CDS.1214, g.23117.CDS.4256, g.23117.CDS.1329, g.23117.CDS.1354